GDP-alpha-D-mannose biosynthesis in Osmerus mordax

Class: Nucleotide-sugar biosynthesis. Proteins placed by automatic annotation (unreviewed entries).

Sub-pathway: alpha-D-mannose 1-phosphate from D-fructose 6-phosphate
Step 2 of 2: phosphomannomutase (EC 5.4.2.8). Genes: PMM2 (C1BJE2)
  alpha-D-mannose 1-phosphate = D-mannose 6-phosphate [RHEA:11140]
